A KEGG organism pathway
Organism: Ralstonia mannitolilytica (Prokaryotes > Bacteria > Betaproteobacteria > Ralstonia)
Genes are placed on KEGG's reference pathway by orthology. The organism may not use every step.

Reaction sequence 1 (genes listed for only part of it):
1. L-Aspartate => 4-Phospho-L-aspartate. ATP + L-Aspartate <=> ADP + 4-Phospho-L-aspartate (R00480, EC 2.7.2.4). Catalysed by aspartate kinase: TK49_09945.
2. 4-Phospho-L-aspartate => L-Aspartate 4-semialdehyde. L-Aspartate 4-semialdehyde + Orthophosphate + NADP+ <=> 4-Phospho-L-aspartate + NADPH + H+ (R02291, EC 1.2.1.11). Catalysed by aspartate-semialdehyde dehydrogenase: TK49_13575.
3. L-Aspartate 4-semialdehyde <=> L-Homoserine. L-Homoserine + NAD+ <=> L-Aspartate 4-semialdehyde + NADH + H+ (R01773, EC 1.1.1.3). Catalysed by homoserine dehydrogenase: TK49_10785. Alternatively: L-Homoserine + NADP+ <=> L-Aspartate 4-semialdehyde + NADPH + H+ (R01775, EC 1.1.1.3). Catalysed by homoserine dehydrogenase: TK49_10785.
4. L-Homoserine <=> O-Succinyl-L-homoserine. Succinyl-CoA + L-Homoserine <=> CoA + O-Succinyl-L-homoserine (R01777, EC 2.3.1.46). Catalysed by homoserine O-acetyltransferase/O-succinyltransferase: metX (TK49_03420).
5. O-Succinyl-L-homoserine => L-Cystathionine. Reaction R03260. No gene is listed for this step.
6. From the product of step 3: L-Homoserine => O-Phospho-L-homoserine. Reaction R01771. No gene is listed for this step.
7. O-Phospho-L-homoserine => L-Cystathionine. Reaction R13363. No gene is listed for this step.
8. L-Cystathionine => L-Homocysteine. L-Cystathionine + H2O <=> L-Homocysteine + Ammonia + Pyruvate (R01286, EC 4.4.1.13). Catalysed by cysteine-S-conjugate beta-lyase: TK49_12170, TK49_17375.
9. L-Homocysteine => L-Methionine. 5-Methyltetrahydrofolate + L-Homocysteine <=> Tetrahydrofolate + L-Methionine (R00946, EC 2.1.1.13). Catalysed by 5-methyltetrahydrofolate--homocysteine methyltransferase: TK49_04515. Alternatively: 5-Methyltetrahydropteroyltri-L-glutamate + L-Homocysteine <=> Tetrahydropteroyltri-L-glutamate + L-Methionine (R04405, EC 2.1.1.14). Catalysed by 5-methyltetrahydropteroyltriglutamate--homocysteine methyltransferase: TK49_17290.

Reaction sequence 2 (genes listed for only part of it):
1. L-Methionine => S-Adenosyl-L-methionine. Orthophosphate + Diphosphate + S-Adenosyl-L-methionine <=> ATP + L-Methionine + H2O (R00177, EC 2.5.1.6). Catalysed by S-adenosylmethionine synthetase: TK49_03760.
2. S-Adenosyl-L-methionine => S-Adenosyl-L-homocysteine. S-Adenosyl-L-methionine + DNA cytosine <=> S-Adenosyl-L-homocysteine + 5-Methylcytosine in DNA (R04858, EC 2.1.1.37). Catalysed by DNA (cytosine-5)-methyltransferase 1: TK49_23475.
3. S-Adenosyl-L-homocysteine => L-Homocysteine. S-Adenosyl-L-homocysteine + H2O <=> Adenosine + L-Homocysteine (R00192, EC 3.13.2.1). Catalysed by adenosylhomocysteinase: TK49_03060.
4. L-Serine + L-Homocysteine => L-Cystathionine. Reaction R01290. No gene is listed for this step.

Further reactions:
* S-Adenosyl-L-methionine => S-Adenosylmethioninamine. S-Adenosyl-L-methionine + H+ <=> S-Adenosylmethioninamine + CO2 (R00178, EC 4.1.1.50). Catalysed by S-adenosylmethionine decarboxylase: TK49_21040.
* S-Adenosylmethioninamine => 5'-Methylthioadenosine. S-Adenosylmethioninamine + Putrescine <=> 5'-Methylthioadenosine + Spermidine (R01920, EC 2.5.1.16). Catalysed by spermidine synthase: TK49_21015.
* 5'-Methylthioadenosine => 5-Methylthio-D-ribose. 5'-Methylthioadenosine + H2O <=> Adenine + 5-Methylthio-D-ribose (R01401, EC 3.2.2.9). Catalysed by adenosylhomocysteine nucleosidase: TK49_19865.
* 5'-Methylthioadenosine => S-Methyl-5-thio-D-ribose 1-phosphate. 5'-Methylthioadenosine + Orthophosphate <=> Adenine + S-Methyl-5-thio-D-ribose 1-phosphate (R01402, EC 2.4.2.28). Catalysed by purine-nucleoside/S-methyl-5'-thioadenosine phosphorylase / adenosine deaminase: TK49_12220.
* 4-Methylthio-2-oxobutanoic acid => L-Methionine. 4-Methylthio-2-oxobutanoic acid + L-Glutamate <=> L-Methionine + 2-Oxoglutarate (R07396, EC 2.6.1.57). Catalysed by aromatic-amino-acid transaminase: TK49_09280, TK49_16945.
* S-Adenosyl-L-homocysteine => S-Ribosyl-L-homocysteine. S-Adenosyl-L-homocysteine + H2O <=> S-Ribosyl-L-homocysteine + Adenine (R00194, EC 3.2.2.9). Catalysed by adenosylhomocysteine nucleosidase: TK49_19865.
* L-Serine <=> O-Acetyl-L-serine. L-Serine + Acetyl-CoA <=> O-Acetyl-L-serine + CoA (R00586, EC 2.3.1.30). Catalysed by serine O-acetyltransferase: TK49_09900.
* Methanethiol => L-Methionine. O-Acetyl-L-homoserine + Methanethiol <=> L-Methionine + Acetate (R00651, EC 2.5.1.49). Catalysed by O-acetylhomoserine (thiol)-lyase: TK49_12585, TK49_18655, TK49_20390.
* L-Homoserine => O-Acetyl-L-homoserine. Acetyl-CoA + L-Homoserine <=> CoA + O-Acetyl-L-homoserine (R01776, EC 2.3.1.31). Catalysed by homoserine O-acetyltransferase/O-succinyltransferase: metX.
* O-Acetyl-L-homoserine => L-Homocysteine. O-Acetyl-L-homoserine + Hydrogen sulfide <=> L-Homocysteine + Acetate (R01287, EC 2.5.1.49). Catalysed by O-acetylhomoserine (thiol)-lyase: TK49_12585, TK49_18655, TK49_20390.
* O-Acetyl-L-homoserine => L-Homocysteine. O-Acetyl-L-homoserine + Thiosulfate + Thioredoxin + H+ <=> L-Homocysteine + Sulfite + Thioredoxin disulfide + Acetate (R02026). Catalysed by O-acetylhomoserine (thiol)-lyase: TK49_12585, TK49_18655, TK49_20390.
* 2-Oxobutanoate <=> (S)-2-Aminobutanoate. (S)-2-Aminobutanoate + 2-Oxoglutarate <=> 2-Oxobutanoate + L-Glutamate (R10991, EC 2.6.1.42). Catalysed by branched-chain amino acid aminotransferase: TK49_20980.
* (S)-2-Aminobutanoate => gamma-L-Glutamyl-L-2-aminobutyrate. ATP + L-Glutamate + (S)-2-Aminobutanoate <=> ADP + Orthophosphate + gamma-L-Glutamyl-L-2-aminobutyrate (R10993, EC 6.3.2.2). Catalysed by glutamate---cysteine ligase: TK49_04755.
* gamma-L-Glutamyl-L-2-aminobutyrate => Ophthalmate. ATP + gamma-L-Glutamyl-L-2-aminobutyrate + Glycine <=> ADP + Orthophosphate + Ophthalmate (R10994, EC 6.3.2.3). Catalysed by glutathione synthase: TK49_04760.
* L-Cysteine <=> Pyruvate. L-Cysteine + H2O <=> Hydrogen sulfide + Pyruvate + Ammonia (R00782, EC 4.4.1.13). Catalysed by cysteine-S-conjugate beta-lyase: TK49_12170, TK49_17375.
* 3-Sulfino-L-alanine <=> L-Alanine + Sulfur dioxide (R00863, EC 4.1.1.12). Catalysed by aspartate 4-decarboxylase: TK49_17160.
* Mercaptopyruvate => Pyruvate. Mercaptopyruvate + Thioredoxin <=> Hydrogen sulfide + Pyruvate + Thioredoxin disulfide (R03105, EC 2.8.1.2). Catalysed by thiosulfate/3-mercaptopyruvate sulfurtransferase: TK49_14580.
* L-Cystine => Thiocysteine. L-Cystine + H2O <=> Pyruvate + Ammonia + Thiocysteine (R02408, EC 4.4.1.13). Catalysed by cysteine-S-conjugate beta-lyase: TK49_12170, TK49_17375.
* L-Serine => Dehydroalanine. L-Serine <=> Dehydroalanine + H2O (R00590, EC 4.3.1.17). Catalysed by L-serine dehydratase: TK49_02175.
* O-Phospho-L-serine <=> 3-Phosphonooxypyruvate. O-Phospho-L-serine + 2-Oxoglutarate <=> 3-Phosphonooxypyruvate + L-Glutamate (R04173, EC 2.6.1.52). Catalysed by phosphoserine aminotransferase: TK49_08785.
* 3-Phosphonooxypyruvate <=> 3-Phospho-D-glycerate. 3-Phospho-D-glycerate + NAD+ <=> 3-Phosphonooxypyruvate + NADH + H+ (R01513, EC 1.1.1.95). Catalysed by D-3-phosphoglycerate dehydrogenase / 2-oxoglutarate reductase: TK49_03505.
* 1-Aminocyclopropane-1-carboxylate => 2-Oxobutanoate. 1-Aminocyclopropane-1-carboxylate + H2O <=> 2-Oxobutanoate + Ammonia (R00997, EC 3.5.99.7). Catalysed by 1-aminocyclopropane-1-carboxylate deaminase: TK49_20965.
* O-Acetyl-L-serine => S-Sulfo-L-cysteine. O-Acetyl-L-serine + Thiosulfate <=> S-Sulfo-L-cysteine + Acetate (R03132, EC 2.5.1.144). Catalysed by S-sulfo-L-cysteine synthase (O-acetyl-L-serine-dependent): TK49_08850.
* (2R)-3-Sulfolactate <=> 3-Sulfopyruvate. (2R)-3-Sulfolactate + NAD+ <=> 3-Sulfopyruvate + NADH + H+ (R07136, EC 1.1.1.37). Catalysed by malate dehydrogenase: TK49_13630.

Compounds on the reference map, across all species:
S-Adenosyl-L-methionine; S-Adenosyl-L-homocysteine; Pyruvate; L-Alanine; L-Aspartate; Glutathione; Sulfate; L-Serine; L-Methionine; Sulfite; L-Cysteine; 2-Oxobutanoate; L-Homocysteine; 5'-Methylthioadenosine; 3-Phospho-D-glycerate; L-Homoserine; Hydrogen sulfide; Methanethiol; L-Aspartate 4-semialdehyde; L-Cystine; L-Cysteate; 3-Sulfino-L-alanine; D-Cysteine; Mercaptopyruvate; O-Acetyl-L-serine; O-Phospho-L-serine; O-Acetyl-L-homoserine; O-Phospho-L-homoserine; O-Succinyl-L-homoserine; S-Adenosylmethioninamine; 4-Methylthio-2-oxobutanoic acid; 1-Aminocyclopropane-1-carboxylate; L-Homocystine; Thiocysteine; Dehydroalanine; L-Cystathionine; (S)-2-Aminobutanoate; L-Methionine S-oxide; 4-Phospho-L-aspartate; 5-Methylthio-D-ribose; N-Formylmethionine; 3-Phosphonooxypyruvate; S-Inosyl-L-homocysteine; S-Ribosyl-L-homocysteine; S-Methyl-5-thio-D-ribose 1-phosphate; S-Methyl-5-thio-D-ribulose 1-phosphate; Nicotianamine; Aminoacyl-L-methionine; S-Glutathionyl-L-cysteine; 3-Sulfinylpyruvate; 3-Sulfopyruvate; 3-Mercaptolactate; S-Sulfo-L-cysteine; Ethylene; 3-(Methylthio)propanoate; Sulfur dioxide; 1-Deoxy-D-xylulose 5-phosphate; HSO3-; (S)-3-Sulfolactate; (2R)-3-Sulfolactate; 1,2-Dihydroxy-5-(methylthio)pent-1-en-3-one; 2,3-Diketo-5-methylthiopentyl-1-phosphate; 2-Hydroxy-3-keto-5-methylthiopentenyl-1-phosphate; N-Acyl-L-homoserine lactone; 5'-S-Methyl-5'-thioinosine; gamma-L-Glutamyl-L-2-aminobutyrate; Ophthalmate; S-Methyl-1-thio-D-xylulose 5-phosphate

The pathway described above: Cysteine and methionine metabolism - Ralstonia mannitolilytica
KEGG pathway rmn00270
Class: Metabolism > Amino acid metabolism

Cysteine and methionine are sulfur-containing amino acids. Cysteine is synthesized from serine through different pathways in different organism groups. In bacteria and plants, cysteine is converted from serine (via acetylserine) by transfer of hydrogen sulfide. In animals, methionine-derived homocysteine is used as sulfur source and its condensation product with serine (cystathionine) is converted to cysteine. Cysteine is metabolized to pyruvate in multiple routes. Methionine is an essential amino acid, which animals cannot synthesize. In bacteria and plants, methionine is synthesized from aspartate. S-Adenosylmethionine (SAM), synthesized from methionine and ATP, is a methyl group donor in many important transfer reactions including DNA methylation for regulation of gene expression. SAM may also be used to regenerate methionine in the methionine salvage pathway.

Related pathways:
* Glycolysis / Gluconeogenesis; Alanine, aspartate and glutamate metabolism; Glycine, serine and threonine metabolism; Valine, leucine and isoleucine biosynthesis; Glutathione metabolism; Pyruvate metabolism; Propanoate metabolism; Pantothenate and CoA biosynthesis; Terpenoid backbone biosynthesis; Sulfur metabolism
